One subsystem of Path2Models BMID000000141464, a genome-scale metabolic model of Arabidopsis lyrata subsp. lyrata: 25 reactions and 75 genes.
The model assigns no subsystems; reactions are grouped by the KEGG pathway of their KEGG reaction, so a group may be only a fragment of its pathway. Arrows are two-way because the pipeline did not curate directions.

- H(+) + oxalatosuccinate(3-) <=> CO(2) + 2-oxoglutarate in the intracellular. oxalosuccinate carboxy-lyase (2-oxoglutarate-forming) (EC 1.1.1.41, 1.1.1.42, 4.1.1.-), encoded by LOC9330628 [ARALYDRAFT_474695] or LOC9323052 [ARALYDRAFT_475696] or LOC9309747 [ARALYDRAFT_488300] or LOC9320108 [ARALYDRAFT_480594] or LOC9307093 [ARALYDRAFT_487101] or LOC9305145 [ARALYDRAFT_491082] or LOC9320824 [ARALYDRAFT_897145] or LOC9303153 [ARALYDRAFT_912853]. KEGG R00268.
- 2 H(+) + 2-oxoglutarate + Thiamine diphosphate <=> CO(2) + 3-Carboxy-1-hydroxypropyl-ThPP in the intracellular. R00621 (EC 1.2.4.2), encoded by LOC9314101 [ARALYDRAFT_485968] or LOC9302761 [ARALYDRAFT_496813]. KEGG R00621.
- [Dihydrolipoyllysine-residue succinyltransferase] S-succinyldihydrolipoyllysine + Thiamine diphosphate <=> 3-Carboxy-1-hydroxypropyl-ThPP + Enzyme N6-(lipoyl)lysine in the intracellular. R03316 (EC 1.2.4.2), encoded by LOC9314101 [ARALYDRAFT_485968] or LOC9302761 [ARALYDRAFT_496813]. KEGG R03316.
- H(+) + [Dihydrolipoyllysine-residue acetyltransferase] S-acetyldihydrolipoyllysine + Thiamine diphosphate <=> 2-Hydroxyethyl-ThPP + Enzyme N6-(lipoyl)lysine in the intracellular. R03270 (EC 1.2.4.1), encoded by LOC9300156 [ARALYDRAFT_331474] or LOC9325449 [ARALYDRAFT_470171] or LOC9326914 [ARALYDRAFT_473230] or LOC9322716 [ARALYDRAFT_475318] or LOC9317413 [ARALYDRAFT_482422] or LOC9329391 [ARALYDRAFT_889967] or LOC9307000 [ARALYDRAFT_349471] or LOC9327165 [ARALYDRAFT_473597] or LOC9330152 [ARALYDRAFT_473938] or LOC9321064 [ARALYDRAFT_478800] or LOC9319102 [ARALYDRAFT_479163] or LOC9313917 [ARALYDRAFT_485584] or LOC9307001 [ARALYDRAFT_486945] or LOC9303277 [ARALYDRAFT_491381] or LOC9302143 [ARALYDRAFT_495579] or LOC9330544 [ARALYDRAFT_682546] or LOC9321261 [ARALYDRAFT_898058] or LOC9306249 [ARALYDRAFT_915150]. KEGG R03270.
- H(+) + H(+) + pyruvate + Thiamine diphosphate <=> CO(2) + 2-Hydroxyethyl-ThPP in the intracellular. pyruvate:thiamin diphosphate acetaldehydetransferase (decarboxylating) (EC 1.2.4.1, 2.2.1.6, 4.1.1.1), encoded by LOC9307000 [ARALYDRAFT_349471] or LOC9307001 [ARALYDRAFT_486945] or LOC9303277 [ARALYDRAFT_491381] or LOC9302143 [ARALYDRAFT_495579] or LOC9300156 [ARALYDRAFT_331474] or LOC9325449 [ARALYDRAFT_470171] or LOC9326914 [ARALYDRAFT_473230] or LOC9322716 [ARALYDRAFT_475318] or LOC9317413 [ARALYDRAFT_482422] or LOC9329391 [ARALYDRAFT_889967] or LOC9317264 [ARALYDRAFT_482103] or LOC9311981 [ARALYDRAFT_485214] or LOC9309835 [ARALYDRAFT_488480] or LOC9327165 [ARALYDRAFT_473597] or LOC9330152 [ARALYDRAFT_473938] or LOC9321064 [ARALYDRAFT_478800] or LOC9319102 [ARALYDRAFT_479163] or LOC9313917 [ARALYDRAFT_485584] or LOC9330544 [ARALYDRAFT_682546] or LOC9321261 [ARALYDRAFT_898058] or LOC9306249 [ARALYDRAFT_915150]. KEGG R00014.
- CO(2) + ADP + phosphoenolpyruvate <=> ATP + oxaloacetate in the intracellular. ATP:oxaloacetate carboxy-lyase (transphosphorylating;phosphoenolpyruvate-forming) (EC 4.1.1.49), encoded by LOC9305033 [ARALYDRAFT_490829] or LOC9301045 [ARALYDRAFT_496802] or LOC9326740 [ARALYDRAFT_313369] or LOC9323269 [ARALYDRAFT_315894] or LOC9327804 [ARALYDRAFT_474459] or LOC9318970 [ARALYDRAFT_478917] or LOC9316063 [ARALYDRAFT_903633]. KEGG R00341.
- CoA + citrate + ATP <=> acetyl-CoA(4-) + oxaloacetate + ADP + phosphate in the intracellular. acetyl-CoA:oxaloacetate C-acetyltransferase [(pro-S)-carboxymethyl-forming, ADP-phosphorylating] (EC 2.3.3.8, 4.1.3.6), encoded by LOC9328568 [ARALYDRAFT_471036] or LOC9325888 [ARALYDRAFT_471195] or LOC9322651 [ARALYDRAFT_475250] or LOC9318551 [ARALYDRAFT_477973] or LOC9300060 [ARALYDRAFT_917924] or LOC9317939 [ARALYDRAFT_483376] or LOC9316174 [ARALYDRAFT_483560] or LOC9314306 [ARALYDRAFT_486329] or LOC9312603 [ARALYDRAFT_486475] or LOC9314305 [ARALYDRAFT_666761]. KEGG R00352.
- dihydrolipoylprotein + acetyl-CoA(4-) <=> CoA + [Dihydrolipoyllysine-residue acetyltransferase] S-acetyldihydrolipoyllysine in the intracellular. acetyl-CoA:enzyme N6-(dihydrolipoyl)lysine S-acetyltransferase (EC 2.3.1.12), encoded by LOC9327165 [ARALYDRAFT_473597] or LOC9321064 [ARALYDRAFT_478800] or LOC9313917 [ARALYDRAFT_485584] or LOC9330544 [ARALYDRAFT_682546] or LOC9300156 [ARALYDRAFT_331474] or LOC9307000 [ARALYDRAFT_349471] or LOC9325449 [ARALYDRAFT_470171] or LOC9326914 [ARALYDRAFT_473230] or LOC9330152 [ARALYDRAFT_473938] or LOC9322716 [ARALYDRAFT_475318] or LOC9319102 [ARALYDRAFT_479163] or LOC9317413 [ARALYDRAFT_482422] or LOC9307001 [ARALYDRAFT_486945] or LOC9303277 [ARALYDRAFT_491381] or LOC9302143 [ARALYDRAFT_495579] or LOC9329391 [ARALYDRAFT_889967] or LOC9321261 [ARALYDRAFT_898058] or LOC9306249 [ARALYDRAFT_915150]. KEGG R02569.
- H2O + acetyl-CoA(4-) + oxaloacetate <=> H(+) + CoA + citrate in the intracellular. acetyl-CoA:oxaloacetate C-acetyltransferase (thioester-hydrolysing) (EC 2.3.3.1, 2.3.3.3, 4.1.3.7), encoded by LOC9317939 [ARALYDRAFT_483376] or LOC9316174 [ARALYDRAFT_483560] or LOC9314306 [ARALYDRAFT_486329] or LOC9312603 [ARALYDRAFT_486475] or LOC9314305 [ARALYDRAFT_666761] or LOC9328568 [ARALYDRAFT_471036] or LOC9325888 [ARALYDRAFT_471195] or LOC9322651 [ARALYDRAFT_475250] or LOC9318551 [ARALYDRAFT_477973] or LOC9300060 [ARALYDRAFT_917924]. KEGG R00351.
- H2O + cis-aconitate(3-) <=> citrate in the intracellular. citrate hydro-lyase (cis-aconitate-forming) (EC 4.2.1.3, 4.2.1.4), encoded by ARALYDRAFT_480186 or LOC9303604 [ARALYDRAFT_492099] or LOC9306509 [ARALYDRAFT_659083]. KEGG R01325.
- H(+) + CO(2) + reduced ferredoxin + acetyl-CoA(4-) <=> CoA + oxidized ferredoxin + pyruvate in the intracellular. pyruvate:ferredoxin 2-oxidoreductase (CoA-acetylating) (EC 1.2.7.-, 1.2.7.1), encoded by LOC9300156 [ARALYDRAFT_331474] or LOC9325449 [ARALYDRAFT_470171] or LOC9326914 [ARALYDRAFT_473230] or LOC9327165 [ARALYDRAFT_473597] or LOC9330152 [ARALYDRAFT_473938] or LOC9322716 [ARALYDRAFT_475318] or LOC9321064 [ARALYDRAFT_478800] or LOC9319102 [ARALYDRAFT_479163] or LOC9317413 [ARALYDRAFT_482422] or LOC9313917 [ARALYDRAFT_485584] or LOC9330544 [ARALYDRAFT_682546] or LOC9329391 [ARALYDRAFT_889967] or LOC9321261 [ARALYDRAFT_898058] or LOC9306249 [ARALYDRAFT_915150]. KEGG R01196.
- 2 H(+) + CO(2) + 2 reduced ferredoxin + succinyl-CoA(5-) <=> CoA + 2 oxidized ferredoxin + 2-oxoglutarate in the intracellular. 2-oxoglutarate:ferredoxin oxidoreductase (decarboxylating) (EC 1.2.7.3), encoded by LOC9330152 [ARALYDRAFT_473938] or LOC9319102 [ARALYDRAFT_479163] or LOC9314101 [ARALYDRAFT_485968] or LOC9305659 [ARALYDRAFT_492108] or LOC9300449 [ARALYDRAFT_495590] or LOC9302761 [ARALYDRAFT_496813] or LOC9321261 [ARALYDRAFT_898058] or LOC9306249 [ARALYDRAFT_915150]. KEGG R01197.
- NAD(+) + isocitrate(3-) <=> NADH(2-) + CO(2) + 2-oxoglutarate in the intracellular. Isocitrate:NAD+ oxidoreductase (decarboxylating) (EC 1.1.1.286, 1.1.1.41), encoded by LOC9320108 [ARALYDRAFT_480594] or LOC9307093 [ARALYDRAFT_487101] or LOC9305145 [ARALYDRAFT_491082] or LOC9320824 [ARALYDRAFT_897145] or LOC9303153 [ARALYDRAFT_912853] or LOC9330628 [ARALYDRAFT_474695] or LOC9323052 [ARALYDRAFT_475696] or LOC9309747 [ARALYDRAFT_488300]. KEGG R00709.
- H(+) + oxaloacetate + GTP <=> CO(2) + GDP(2-) + phosphoenolpyruvate in the intracellular. GTP:oxaloacetate carboxy-lyase (adding GTP;phosphoenolpyruvate-forming) (EC 4.1.1.32), encoded by LOC9326740 [ARALYDRAFT_313369] or LOC9323269 [ARALYDRAFT_315894] or LOC9327804 [ARALYDRAFT_474459] or LOC9318970 [ARALYDRAFT_478917] or LOC9305033 [ARALYDRAFT_490829] or LOC9301045 [ARALYDRAFT_496802] or LOC9316063 [ARALYDRAFT_903633]. KEGG R00431.
- H(+) + CO(2) + phosphoenolpyruvate + IDP <=> ITP(3-) + oxaloacetate in the intracellular. ITP:oxaloacetate carboxy-lyase (adding ITP; phosphoenolpyruvate-forming) (EC 4.1.1.32, 4.1.1.49), encoded by LOC9326740 [ARALYDRAFT_313369] or LOC9323269 [ARALYDRAFT_315894] or LOC9327804 [ARALYDRAFT_474459] or LOC9318970 [ARALYDRAFT_478917] or LOC9305033 [ARALYDRAFT_490829] or LOC9301045 [ARALYDRAFT_496802] or LOC9316063 [ARALYDRAFT_903633]. KEGG R00726.
- H(+) + phosphate + IDP + succinyl-CoA(5-) <=> CoA + succinate(2-) + ITP(3-) in the intracellular. Succinate:CoA ligase (IDP-forming) (EC 6.2.1.4), encoded by LOC9320268 [ARALYDRAFT_480870] or LOC9307386 [ARALYDRAFT_487662] or LOC9310186 [ARALYDRAFT_489184]. KEGG R00727.
- ADP + phosphate + succinyl-CoA(5-) <=> CoA + succinate(2-) + ATP in the intracellular. Succinate:CoA ligase (ADP-forming) (EC 6.2.1.4, 6.2.1.5), encoded by LOC9320268 [ARALYDRAFT_480870] or LOC9307386 [ARALYDRAFT_487662] or LOC9310186 [ARALYDRAFT_489184]. KEGG R00405.
- H(+) + CoA + succinate(2-) + GTP <=> GDP(2-) + phosphate + succinyl-CoA(5-) in the intracellular. Succinate:CoA ligase (GDP-forming) (EC 6.2.1.4), encoded by LOC9320268 [ARALYDRAFT_480870] or LOC9307386 [ARALYDRAFT_487662] or LOC9310186 [ARALYDRAFT_489184]. KEGG R00432.
- dihydrolipoylprotein + succinyl-CoA(5-) <=> CoA + [Dihydrolipoyllysine-residue succinyltransferase] S-succinyldihydrolipoyllysine in the intracellular. succinyl-CoA:enzyme N6-(dihydrolipoyl)lysine S-succinyltransferase (EC 2.3.1.61), encoded by LOC9305659 [ARALYDRAFT_492108] or LOC9300449 [ARALYDRAFT_495590] or LOC9330152 [ARALYDRAFT_473938] or LOC9319102 [ARALYDRAFT_479163] or LOC9314101 [ARALYDRAFT_485968] or LOC9302761 [ARALYDRAFT_496813] or LOC9321261 [ARALYDRAFT_898058] or LOC9306249 [ARALYDRAFT_915150]. KEGG R02570.
- succinate(2-) + Ubiquinone <=> Ubiquinol + fumarate(2-) in the intracellular. Succinate:ubiquinone oxidoreductase (EC 1.3.5.1), encoded by LOC9302725 [ARALYDRAFT_332733] or LOC9320201 [ARALYDRAFT_480752] or LOC9304714 [ARALYDRAFT_493917] or LOC9302813 [ARALYDRAFT_496924] or LOC9313115 [ARALYDRAFT_904976]. KEGG R02164.
- H2O + fumarate(2-) <=> (S)-malate in the intracellular. (S)-malate hydro-lyase (fumarate-forming) (EC 4.2.1.2), encoded by LOC9316376 [ARALYDRAFT_483931]. KEGG R01082.
- H(+) + NADH(2-) + oxaloacetate <=> NAD(+) + (S)-malate in the intracellular. (S)-malate:NAD+ oxidoreductase (EC 1.1.1.299, 1.1.1.37, 1.1.1.38), encoded by LOC9302237 [ARALYDRAFT_331971] or LOC9328278 [ARALYDRAFT_470418] or LOC9330491 [ARALYDRAFT_474449] or LOC9318975 [ARALYDRAFT_478929] or LOC9314701 [ARALYDRAFT_481139] or LOC9309482 [ARALYDRAFT_487785] or LOC9299740 [ARALYDRAFT_494670] or LOC9311912 [ARALYDRAFT_905979]. KEGG R00342.
- H(+) + NADH(2-) + Enzyme N6-(lipoyl)lysine <=> dihydrolipoylprotein + NAD(+) in the intracellular. enzyme N6-(dihydrolipoyl)lysine:NAD+ oxidoreductase (EC 1.8.1.4), encoded by LOC9330152 [ARALYDRAFT_473938] or LOC9319102 [ARALYDRAFT_479163] or LOC9321261 [ARALYDRAFT_898058] or LOC9306249 [ARALYDRAFT_915150] or LOC9314101 [ARALYDRAFT_485968] or LOC9305659 [ARALYDRAFT_492108] or LOC9300449 [ARALYDRAFT_495590] or LOC9302761 [ARALYDRAFT_496813] or LOC9326503 [ARALYDRAFT_313033] or LOC9307437 [ARALYDRAFT_350155] or LOC9318893 [ARALYDRAFT_478729] or LOC9327900 [ARALYDRAFT_892547] or LOC9318564 [ARALYDRAFT_896830] or LOC9300156 [ARALYDRAFT_331474] or LOC9307000 [ARALYDRAFT_349471] or LOC9325449 [ARALYDRAFT_470171] or LOC9326914 [ARALYDRAFT_473230] or LOC9327165 [ARALYDRAFT_473597] or LOC9322716 [ARALYDRAFT_475318] or LOC9321064 [ARALYDRAFT_478800] or LOC9317413 [ARALYDRAFT_482422] or LOC9313917 [ARALYDRAFT_485584] or LOC9307001 [ARALYDRAFT_486945] or LOC9303277 [ARALYDRAFT_491381] or LOC9302143 [ARALYDRAFT_495579] or LOC9330544 [ARALYDRAFT_682546] or LOC9329391 [ARALYDRAFT_889967]. KEGG R07618.
- H(+) + oxalatosuccinate(3-) + NADPH <=> NADP(+) + isocitrate(3-) in the intracellular. Isocitrate:NADP+ oxidoreductase (EC 1.1.1.42), encoded by LOC9330628 [ARALYDRAFT_474695] or LOC9323052 [ARALYDRAFT_475696] or LOC9309747 [ARALYDRAFT_488300] or LOC9320108 [ARALYDRAFT_480594] or LOC9307093 [ARALYDRAFT_487101] or LOC9305145 [ARALYDRAFT_491082] or LOC9320824 [ARALYDRAFT_897145] or LOC9303153 [ARALYDRAFT_912853]. KEGG R01899.
- H2O + cis-aconitate(3-) <=> isocitrate(3-) in the intracellular. isocitrate hydro-lyase (cis-aconitate-forming) (EC 4.2.1.3), encoded by ARALYDRAFT_480186 or LOC9303604 [ARALYDRAFT_492099] or LOC9306509 [ARALYDRAFT_659083]. KEGG R01900.

Subsystem: Citrate cycle (TCA cycle)